EMBL GEMs Rickettsia conorii str Malish 7: Glycine and Serine Metabolism
Organism: Rickettsia conorii str Malish 7
3 reactions and 2 genes.
The model file names no subsystems; reactions are grouped by the subsystem or pathway that their identifiers have in BiGG, VMH, KEGG or MetaCyc, so a group may be only a fragment of its pathway.

- L-Serine + 5,6,7,8-Tetrahydrofolate ⇌ Glycine + H2O + 5,10-Methylenetetrahydrofolate in the cytosol. Glycine hydroxymethyltransferase, reversible (EC 2.1.2.1), encoded by WP_010977717.1.
- Acetyl-CoA + Glycine ⇌ L-2-Amino-3-oxobutanoate + Coenzyme A in the cytosol. Glycine C-acetyltransferase (EC 2.3.1.37), no gene assigned.
- L-Serine → Ammonium + Pyruvate in the cytosol. L-serine deaminase (EC 4.3.1.19), encoded by WP_010977257.1.